# DDF1 targets

Organism: Arabidopsis thaliana
Source: PlantRegMap
Method: promoter scan with the factor's binding motif, no further support

Genes with the motif in their promoter (280):
ABA1, ADS2, AGL89, AGL93, AGO1, AKR4C11, AT1G01540, AT1G03710, AT1G05030, AT1G05550, AT1G07200, AT1G10865, AT1G11592, AT1G14710, AT1G16320, AT1G19290, AT1G21790, AT1G23300, AT1G23330, AT1G24600, AT1G28135, AT1G28500, AT1G30240, AT1G30290, AT1G30300,
AT1G32000, AT1G33860, AT1G37000, AT1G44542, AT1G47810, AT1G47940, AT1G48450, AT1G51820, AT1G51823, AT1G52270, AT1G53400, AT1G53633, AT1G55365, AT1G56270, AT1G56612, AT1G60230, AT1G64760, AT1G65907, AT1G66790, AT1G66920, AT1G69360, AT1G69980, AT1G70185, AT1G71240, AT1G72140,
AT1G72620, AT1G74940, AT1G76020, AT1G76700, AT1G77600, AT1G77830, AT1G77940, AT1G80930, AT2G02061, AT2G04090, AT2G05812, AT2G11200, AT2G11462, AT2G13960, AT2G16660, AT2G19730, AT2G20830, AT2G21430, AT2G25185, AT2G25697, AT2G29620, AT2G31005, AT2G31610, AT2G32130, AT2G35540,
AT2G40400, AT2G40590, AT2G41020, AT2G41231, AT2G44175, AT2G47530, AT2G47610, AT2G47660, AT3G01560, AT3G01660, AT3G03980, AT3G03990, AT3G05940, AT3G09540, AT3G11591, AT3G13040, AT3G13700, AT3G14890, AT3G18310, AT3G19650, AT3G21900, AT3G24080, AT3G24190, AT3G24200, AT3G25060,
AT3G27809, AT3G28223, AT3G28230, AT3G29060, AT3G32896, AT3G50674, AT3G55760, AT3G55940, AT3G56670, AT3G60410, AT3G60750, AT3G60780, AT3G62200, AT3G62320, AT4G00085, AT4G00090, AT4G01985, AT4G08867, AT4G08868, AT4G12000, AT4G13070, AT4G15450, AT4G17140, AT4G18975, AT4G19380,
AT4G19400, AT4G20030, AT4G21920, AT4G29440, AT4G31290, AT4G33280, AT4G33290, AT4G33355, AT4G38760, AT4G39550, AT4G40011, AT5G01030, AT5G05750, AT5G06165, AT5G13200, AT5G15220, AT5G19100, AT5G19640, AT5G20970, AT5G26912, AT5G27944, AT5G28821, AT5G33439, AT5G36900, AT5G37480,
AT5G38212, AT5G38820, AT5G39370, AT5G40310, AT5G40540, AT5G41265, AT5G41280, AT5G42290, AT5G42570, AT5G43410, AT5G44565, AT5G45520, AT5G51000, AT5G52880, AT5G54050, AT5G55508, AT5G55893, AT5G57887, AT5G61412, AT5G63100, AT5G66840, AT5G67620, ATS1, BETA-VPE, BGLU1,
Cand7, CDC48C, CER7, CLE14, CLPB2, COL5, COR314-TM2, COX17, CPK15, CPK9, Cpn60beta4, CRY2, CSLD3, CYP72A15, CYP94C1, CYP96A5, EGY2, ELC, EMB1793, ENODL1, ERD7, ERF-1, ETP1, FBA4, FHY1,
FTSZ1-1, FU, GAD2, GAUT6, GH3.3, GH9B18, GILP, GLX1, GLY1, HISN6B, HRGP1, HTA4, HVA22A, ICE1, iqd8, IRE1-1, IRT2, KNATM, LEA4-5, LPLAT1, LSU3, LTI30, LTI78, LUL1, MAPKKK18,
MC2, MEE23, MGD1, MIF1, MIR165b, MYB14, MYB3R-5, MYB63, NAC027, NDF5, NG1, NIG, NRPE7, OFP6, PAP21, PBC2, PGIP1, PLP3a, PnsB2, PPR2, PPT2, PRA1.F4, PRP40C, PSB29, PSK5,
PUM16, PUM17, PUP14, PUX3, QUL1, RAP2.1, RAP2.6, RIN3, RKP, RLP48, SCAMP2, scpl23, SELT, SERAT1;1, SK10, SK5, SK7, SK9, SRS2, SWEET2, Tic22-IV, TIL, TTN1, UDG4, UGT73C7,
UNE18, VAB1, VEP1, WRNEXO, ZF14

Transcription factor gene: AT1G12610
Family: ERF
Product: Integrase-type DNA-binding superfamily protein
